Menaquinone biosynthesis in Halorubrum vacuolatum

Class: Quinol/quinone metabolism. Proteins placed by automatic annotation (unreviewed entries).

Sub-pathway: menaquinol from 1,4-dihydroxy-2-naphthoate
Step 1 of 2: 1,4-dihydroxy-2-naphthoate polyprenyltransferase (EC 2.5.1.74). Genes: menA (SAMN06264855_102262, A0A238VCD7)
  an all-trans-polyprenyl diphosphate + 1,4-dihydroxy-2-naphthoate + H(+) = a 2-demethylmenaquinol + CO2 + diphosphate [RHEA:26478]

Not placed at a step:
Member: o-succinylbenzoate synthase (EC 4.2.1.113). Genes: menC (SAMN06264855_102263, A0A238VEW9)
  (1R,6R)-6-hydroxy-2-succinyl-cyclohexa-2,4-diene-1-carboxylate = 2-succinylbenzoate + H2O [RHEA:10196]
Member: 2-succinyl-5-enolpyruvyl-6-hydroxy-3-cyclohexene-1-carboxylic-acid synthase (EC 2.2.1.9). Genes: menD (SAMN06264855_10846, A0A238WJG8)
  isochorismate + 2-oxoglutarate + H(+) = 5-enolpyruvoyl-6-hydroxy-2-succinyl-cyclohex-3-ene-1-carboxylate + CO2 [RHEA:25593]
Member: 1,4-dihydroxy-2-naphthoyl-CoA synthase (EC 4.1.3.36). Genes: menB (SAMN06264855_102153, A0A238V9Y7)
  2-succinylbenzoyl-CoA + H(+) = 1,4-dihydroxy-2-naphthoyl-CoA + H2O [RHEA:26562]
Other members. Genes: SAMN06264855_102189 (A0A238VBH3)
